L-arginine biosynthesis in Clostridium magnum DSM 2767

Class: Amino-acid biosynthesis. Proteins placed by automatic annotation (unreviewed entries).

Sub-pathway: N(2)-acetyl-L-ornithine from L-glutamate
Step 2 of 4: acetylglutamate kinase (EC 2.7.2.8). Genes: argB_2 (CLMAG_50770, A0A162R8P6), argB_1 (CLMAG_43220, A0A162RYJ4)
  N-acetyl-L-glutamate + ATP = N-acetyl-L-glutamyl 5-phosphate + ADP [RHEA:14629]
Step 3 of 4: N-acetyl-gamma-glutamyl-phosphate reductase (EC 1.2.1.38). Genes: argC (CLMAG_50780, A0A161WS20)
  N-acetyl-L-glutamate 5-semialdehyde + phosphate + NADP(+) = N-acetyl-L-glutamyl 5-phosphate + NADPH + H(+) [RHEA:21588]
Step 4 of 4: acetylornithine transaminase (EC 2.6.1.11). Genes: argD_2 (CLMAG_50760, A0A161X696), argD_1 (CLMAG_30520, A0A162SI39)
  N(2)-acetyl-L-ornithine + 2-oxoglutarate = N-acetyl-L-glutamate 5-semialdehyde + L-glutamate [RHEA:18049]

Sub-pathway: carbamoyl phosphate from bicarbonate
Step 1 of 1: carbamoyl-phosphate synthase (glutamine-hydrolyzing) (EC 6.3.5.5). Genes: carA_2 (CLMAG_50700, A0A162R8H5), carA_1 (CLMAG_20530, A0A162T4T2)
  hydrogencarbonate + L-glutamine + 2 ATP + H2O = carbamoyl phosphate + L-glutamate + 2 ADP + phosphate + 2 H(+) [RHEA:18633]
  L-glutamine + H2O = L-glutamate + NH4(+) [RHEA:15889]
Step 1 of 1: carbamoyl-phosphate synthase (glutamine-hydrolyzing) (EC 6.3.5.5); carbamoyl-phosphate synthase (ammonia) (EC 6.3.4.16). Genes: carB_2 (CLMAG_20540, A0A161WKJ1), carB_4 (CLMAG_50710, A0A162R8J7)
  hydrogencarbonate + L-glutamine + 2 ATP + H2O = carbamoyl phosphate + L-glutamate + 2 ADP + phosphate + 2 H(+) [RHEA:18633]
  hydrogencarbonate + NH4(+) + 2 ATP = carbamoyl phosphate + 2 ADP + phosphate + 2 H(+) [RHEA:18029]

Sub-pathway: L-arginine from L-ornithine and carbamoyl phosphate
Step 2 of 3: argininosuccinate synthase (EC 6.3.4.5). Genes: argG (CLMAG_48150, A0A161WDP4)
  L-citrulline + L-aspartate + ATP = 2-(N(omega)-L-arginino)succinate + AMP + diphosphate + H(+) [RHEA:10932]
Step 3 of 3: argininosuccinate lyase (EC 4.3.2.1). Genes: argH (CLMAG_48160, A0A161X6U5)
  2-(N(omega)-L-arginino)succinate = fumarate + L-arginine [RHEA:24020]

Not placed at a step:
Member: NAD(+) kinase (EC 2.7.1.23). Genes: nadK (CLMAG_12800, A0A162US11)
  NAD(+) + ATP = ADP + NADP(+) + H(+) [RHEA:18629]
